Cobalamine/B12 biosynthesis in Aquaspirillum LM1

Genome GCF_002002905.1 (Betaproteobacteria); 9 of 24 orthologous groups present.

- CysG, Uroporphyrinogen-III C-methyltransferase (COG0007; EC 2.1.1.107): BXU06_RS05635 (WP_253189529.1, 254 aa), BXU06_RS11035 (WP_077299508.1, 272 aa), BXU06_RS15260 (WP_077301513.1, 463 aa)
  uroporphyrinogen III + 2 S-adenosyl-L-methionine = precorrin-2 + 2 S-adenosyl-L-homocysteine + H(+)
- CobB, Cobyrinic acid a,c-diamide synthase (COG1797; EC 6.3.5.9;EC6.3.5.11): BXU06_RS07730 (WP_077298377.1, 429 aa)
  hydrogenobyrinate + 2 L-glutamine + 2 ATP + 2 H2O = hydrogenobyrinate a,c-diamide + 2 L-glutamate + 2 ADP + 2 phosphate + 2 H(+); cob(II)yrinate + 2 L-glutamine + 2 ATP + 2 H2O = cob(II)yrinate a,c diamide + 2 L-glutamate + 2 ADP + 2 phosphate + 2 H(+)
- BtuR, ATP:corrinoid adenosyltransferase (COG2109; EC 2.5.1.17): BXU06_RS07725 (WP_077298375.1, 209 aa)
  (1) 2 cob(II)alamin + reduced [electron-transfer flavoprotein] + 2 ATP = 2 adenosylcob(III)alamin + 2 triphosphate + oxidized [electron-transfer flavoprotein] + 3 H(+). (2) 2 cob(II)yrinate a,c diamide + reduced [electron-transfer flavoprotein] + 2 ATP = 2 adenosylcob(III)yrinate a,c-diamide + 2 triphosphate + oxidized [electron-transfer flavoprotein] + 3 H(+)
- PduO, Cob(II)alamin adenosyltransferase (COG2096; EC 2.5.1.17): BXU06_RS05855 (WP_077297708.1, 188 aa)
  (1) 2 cob(II)alamin + reduced [electron-transfer flavoprotein] + 2 ATP = 2 adenosylcob(III)alamin + 2 triphosphate + oxidized [electron-transfer flavoprotein] + 3 H(+). (2) 2 cob(II)yrinate a,c diamide + reduced [electron-transfer flavoprotein] + 2 ATP = 2 adenosylcob(III)yrinate a,c-diamide + 2 triphosphate + oxidized [electron-transfer flavoprotein] + 3 H(+)
- CobQ, Cobyric acid synthase (COG1492; EC 6.3.5.10): BXU06_RS08300 (WP_253189552.1, 478 aa)
  adenosylcob(III)yrinate a,c-diamide + 4 L-glutamine + 4 ATP + 4 H2O = adenosylcob(III)yrate + 4 L-glutamate + 4 ADP + 4 phosphate + 4 H(+)
- CbiB, Cobalamin biosynthesis protein CobD/CbiB (COG1270; EC 6.3.1.10): BXU06_RS04720 (WP_077297305.1, 306 aa), BXU06_RS07735 (WP_077298379.1, 320 aa)
  (1) (R)-1-aminopropan-2-yl phosphate + adenosylcob(III)yrate + ATP = adenosylcob(III)inamide phosphate + ADP + phosphate + H(+). (2) (R)-1-aminopropan-2-ol + adenosylcob(III)yrate + ATP = adenosylcob(III)inamide + ADP + phosphate + H(+)
- CobU, Adenosyl cobinamide kinase/adenosyl cobinamide phosphate guanylyltransferase (COG2087; EC 2.7.7.62;EC 2.7.1.156): BXU06_RS11715 (WP_077299732.1, 174 aa)
  adenosylcob(III)inamide phosphate + GTP + H(+) = adenosylcob(III)inamide-GDP + diphosphate; (1) adenosylcob(III)inamide + GTP = adenosylcob(III)inamide phosphate + GDP + H(+). (2) adenosylcob(III)inamide + ATP = adenosylcob(III)inamide phosphate + ADP + H(+)
- CobS, Cobalamin synthase CobS (adenosylcobinamide-GDP ribazoletransferase) (COG0368; EC 2.7.8.26): BXU06_RS11810 (WP_077299766.1, 256 aa)
  (1) alpha-ribazole + adenosylcob(III)inamide-GDP = adenosylcob(III)alamin + GMP + H(+). (2) alpha-ribazole 5'-phosphate + adenosylcob(III)inamide-GDP = adenosylcob(III)alamin 5'-phosphate + GMP + H(+)
- CobT, NaMN:DMB phosphoribosyltransferase (COG2038; EC 2.4.2.21): BXU06_RS11800 (WP_077299762.1, 342 aa)
  5,6-dimethylbenzimidazole + nicotinate beta-D-ribonucleotide = alpha-ribazole 5'-phosphate + nicotinate + H(+)
Not found in this genome: CobF (COG2243), CobJ (COG1010), CobM (COG2875), CobK (COG2099), CobL (COG2241), CobL (COG2242), CobH (COG2082), CobN (COG1429), CobT2 (COG4547), CobY (COG2266), CbiK (COG4822), SirB (COG2138), CbiG (COG2073), CbiD (COG1903), CbiZ (COG1865)
